# Glycosaminoglycan biosynthesis - chondroitin sulfate / dermatan sulfate - Osmia bicornis bicornis (red mason bee)
KEGG pathway obb00532
Organism: Osmia bicornis bicornis (red mason bee) (Eukaryotes > Animals > Insects > Hymenoptera)
Projected from a reference pathway through KEGG orthologs, so not all of it need apply to this organism.
Class: Metabolism > Glycan biosynthesis and metabolism

[Glycosaminoglycan biosynthesis, linkage tetrasaccharide (module M00057, complete in this genome)]
1. [Protein]-L-serine => (Xyl)1 (Ser)1. UDP-D-xylose + [Protein]-L-serine <=> UDP + G00154 (R05925, EC 2.4.2.26). Catalysed by protein xylosyltransferase: oxt (114875538).
2. (Xyl)1 (Ser)1 => (Gal)1 (Xyl)1 (Ser)1. UDP-D-galactose + G00154 <=> UDP + G00155 (R05926, EC 2.4.1.133). Catalysed by xylosylprotein 4-beta-galactosyltransferase: beta4GalT7 (114875322).
3. (Gal)1 (Xyl)1 (Ser)1 => (Gal)2 (Xyl)1 (Ser)1. UDP-D-galactose + G00155 <=> UDP + G00156 (R05927, EC 2.4.1.134). Catalysed by galactosylxylosylprotein 3-beta-galactosyltransferase: beta3GalTII (114880076).
4. (Gal)2 (Xyl)1 (Ser)1 => (Gal)2 (GlcA)1 (Xyl)1 (Ser)1. UDP-D-glucuronate + G00156 <=> UDP + G00157 (R05928, EC 2.4.1.135). Catalysed by galactosylgalactosylxylosylprotein 3-beta-glucuronosyltransferase 3: GlcAT-I (114878273).

[Glycosaminoglycan biosynthesis, chondroitin sulfate backbone (module M00058, partly present)]
1. (Gal)2 (GlcA)1 (Xyl)1 (Ser)1 => (Gal)2 (GalNAc)1 (GlcA)1 (Xyl)1 (Ser)1. Reaction R05929. No gene is listed for this step.
2. (Gal)2 (GalNAc)1 (GlcA)1 (Xyl)1 (Ser)1 => (Gal)2 (GalNAc)1 (GlcA)2 (Xyl)1 (Ser)1. UDP-D-glucuronate + G00158 <=> UDP + G00159 (R05931, EC 2.4.1.226). Catalysed by chondroitin polymerizing factor: Chpf (114879989); chondroitin sulfate synthase: Chsy (114872731).
3. (Gal)2 (GalNAc)1 (GlcA)2 (Xyl)1 (Ser)1 => (Gal)2 (GalNAc)2 (GlcA)2 (Xyl)1 (Ser)1. UDP-N-acetyl-D-galactosamine + G00159 <=> UDP + G00160 (R05932, EC 2.4.1.175). Catalysed by chondroitin polymerizing factor: Chpf; chondroitin sulfate synthase: Chsy.

[Other genes on the map]
  114874935: carbohydrate sulfotransferase 11-like [K01017; EC 2.8.2.5]
  114879645: carbohydrate sulfotransferase 11-like [K01017; EC 2.8.2.5]

[Modules complete in this genome]
  Glycosaminoglycan biosynthesis, linkage tetrasaccharide (M00057)
